Gut microbiome atlas model msp_0784: Phenylalanine, tyrosine and tryptophan biosynthesis
Organism: unclassified Ruminococcaceae (metagenomic species pangenome msp_0784)
13 reactions.
The model file names no subsystems; reactions are grouped by the subsystem or pathway that their identifiers have in BiGG, VMH, KEGG or MetaCyc, so a group may be only a fragment of its pathway.

- L-Serine + indol -> H2O + L-Tryptophan in the cytosol. L-Serine hydro-lyase (adding indoleglycerol-phosphate) (EC 4.2.1.20), no gene assigned.
- H+ + Pretyrosine -> H2O + CO2 + L-Phenylalanine in the cytosol. L-Arogenate hydro-lyase (decarboxylating) (EC 4.2.1.51, 4.2.1.91), no gene assigned.
- H2O + Phosphoenolpyruvate + D-Erythrose4-phosphate -> Phosphate + H+ + DAHP in the cytosol. Phosphoenolpyruvate:D-erythrose-4-phosphate (EC 2.5.1.54, 4.1.2.15), no gene assigned.
- DAHP -> Phosphate + H+ + 5-Dehydroquinate in the cytosol. 2-Dehydro-3-deoxy-D-arabino-heptonate 7-phosphate phosphate-lyase (EC 4.2.3.4, 4.6.1.3), no gene assigned.
- 5-Dehydroquinate -> H2O + 3-Dehydroshikimate in the cytosol. 3-Dehydroquinate hydro-lyase (EC 4.2.1.10), no gene assigned.
- NADP + Shikimate <-> NADPH + H+ + 3-Dehydroshikimate in the cytosol. Shikimate:NADP+ 5-oxidoreductase (EC 1.1.1.25, 1.1.1.282), no gene assigned.
- Glyceraldehyde3-phosphate + indol -> Indoleglycerol phosphate in the cytosol. (1S,2R)-1-C-(indol-3-yl)glycerol 3-phosphate (EC 4.1.2.8, 4.2.1.20), no gene assigned.
- ATP + Shikimate -> ADP + 3-phosphoshikimate in the cytosol. ATP:shikimate 3-phosphotransferase (EC 2.7.1.71), no gene assigned.
- Phosphoenolpyruvate + 3-phosphoshikimate <-> Phosphate + H+ + 5-O--1-Carboxyvinyl-3-phosphoshikimate in the cytosol. Phosphoenolpyruvate:3-phosphoshikimate (EC 2.5.1.19), no gene assigned.
- 5-O--1-Carboxyvinyl-3-phosphoshikimate -> Phosphate + H+ + Chorismate in the cytosol. 5-O-(1-Carboxyvinyl)-3-phosphoshikimate phosphate-lyase (EC 4.2.3.5), no gene assigned.
- Chorismate -> Prephenate in the cytosol. Chorismate pyruvatemutase (EC 5.4.99.5), no gene assigned.
- H+ + Prephenate -> H2O + CO2 + Phenylpyruvate in the cytosol. Prephenate hydro-lyase (decarboxylating) (EC 4.2.1.51, 4.2.1.91), no gene assigned.
- NAD + Prephenate -> NADH + CO2 + p-hydroxyphenylpyruvate in the cytosol. Prephenate:NAD+ oxidoreductase(decarboxylating) (EC 1.3.1.12, 1.3.1.43, 1.3.1.52), no gene assigned.